Responses to stimuli: abiotic stimuli and stresses

Organism: Solanum lycopersicum
Source: Plant Reactome R-SLY-8932729; GO: response to stimulus (GO:0050896)

Inferred computationally, by protein orthology, from the curated rice pathway; names of forms and residue numbers follow that pathway's proteins.

Sub-pathways:
- Response to cold temperature
- Response to Drought
- Flowering under drought stress
- Response to heavy metals
- Response to salinity
- Gravitropism under normal or artificial gravity environments

Genes (sub-pathways included) (227): ABCB21, ABCC6, ABCI4, ABF4, ABI2, AGP-S2, AREB1, AgpL1, BBX20, BZR1, CO1, CO3, DREB3, ERF-D8, ERF-D9, ERF-H4, EXPB2, FESOD, GBSS1, JERF1, KN1, KN4, LAT61, LOC100134906, LOC100316881, LOC100316882, LOC100736537, LOC100736538, LOC101055507, LOC101244003, LOC101244210, LOC101244234, LOC101244283, LOC101244400, LOC101244482, LOC101245696, LOC101246143, LOC101246498, LOC101246598, LOC101246746, LOC101246806, LOC101246812, LOC101246965, LOC101247043, LOC101247060, LOC101247504, LOC101247873, LOC101248277, LOC101248778, LOC101248801, LOC101248897, LOC101248902, LOC101249128, LOC101249226, LOC101249955, LOC101249999, LOC101250336, LOC101250396, LOC101250535, LOC101250658, LOC101250698, LOC101250718, LOC101250828, LOC101250869, LOC101251349, LOC101251432, LOC101251449, LOC101251928, LOC101251987, LOC101252191, LOC101252398, LOC101252765, LOC101252935, LOC101252941, LOC101253004, LOC101253440, LOC101253781, LOC101253868, LOC101254354, LOC101254370, LOC101254620, LOC101254638, LOC101255152, LOC101255219, LOC101255581, LOC101255667, LOC101255765, LOC101255767, LOC101256065, LOC101256231, LOC101256386, LOC101256801, LOC101256903, LOC101257090, LOC101258010, LOC101258151, LOC101258311, LOC101258471, LOC101258576, LOC101258825, LOC101258987, LOC101259144, LOC101259290, LOC101259430, LOC101259609, LOC101260455, LOC101260897, LOC101260929, LOC101261778, LOC101261941, LOC101261964, LOC101262099, LOC101262232, LOC101262472, LOC101262486, LOC101262767, LOC101262960, LOC101263550, LOC101264045, LOC101264705, LOC101264779, LOC101265029, LOC101265193, LOC101265524, LOC101265614, LOC101265663, LOC101266155, LOC101266436, LOC101266441, LOC101266449, LOC101267287, LOC101267475, LOC101267581, LOC101267623, LOC101267676, LOC101267765, LOC101267885, LOC101268090, LOC101268109, LOC101268231, LOC101268420, LOC101268529, LOC101268620, LOC104648613, LOC104649075, LOC543968, MAPK10, MAX1, MPK3, NAC2, NAM1, NAP1, NAP2, NRAMP1, PHYB1, PHYB2, PIN10, PIN2, PIN7, PIN8, PIN9, PIP2-4, PIP2-6, PP2C-1, PP2C-2, RBOH1, SODCC.1, SODCP.2, SP, SP9D, Solyc01g057080.1, Solyc01g068410.3, Solyc01g108087.1, Solyc02g083510.3, Solyc02g089493.1, Solyc03g082620.3, Solyc03g083095.1, Solyc03g115770.3, Solyc03g118190.3, Solyc04g049670.3, Solyc04g054910.3, Solyc04g074810.3, Solyc04g077860.3, Solyc04g078640.2, Solyc04g078770.3, Solyc04g081020.3, Solyc05g026490.3, Solyc06g005310.3, Solyc06g009220.3, Solyc06g060830.3, Solyc06g064800.1, Solyc06g068600.3, Solyc06g069697.1, Solyc06g072890.2, Solyc06g075660.3, Solyc06g076655.1, Solyc07g042460.2, Solyc07g052450.2, Solyc07g055120.3, Solyc07g064830.3, Solyc08g048370.3, Solyc08g048390.2, Solyc08g078410.1, Solyc08g078420.1, Solyc09g007760.3, Solyc09g007765.1, Solyc09g065750.3, Solyc10g007505.1, Solyc10g050210.2, Solyc10g079405.1, Solyc10g083450.2, Solyc11g008040.2, Solyc11g031950.1, Solyc12g036160.2, Solyc12g056430.1, Solyc12g056980.1, TCP4, TCP6, WRKY31, WRKY40, WRKY41, WRKY45, WRKY46, YABBY2, YABBY2a, agpL3, tft4
Oryza sativa Japonica Group genes: CPK13, CPK5, RBOHE, RBOHF